Organism: Polynucleobacter tropicus. Proteins placed by automatic annotation (unreviewed entries).

Member: ribonucleoside-diphosphate reductase (EC 1.17.4.1). Genes: DCO17_01065 (A0A6M9PM97), DCO17_01060 (A0A6M9PTH0)
  a 2'-deoxyribonucleoside 5'-diphosphate + [thioredoxin]-disulfide + H2O = a ribonucleoside 5'-diphosphate + [thioredoxin]-dithiol [RHEA:23252]

Pathway: DNA replication (genetic information processing) in Polynucleobacter tropicus.
